Organism: Neobacillus bataviensis LMG 21833. Proteins placed by automatic annotation (unreviewed entries).

Sub-pathway: N-formimidoyl-L-glutamate from L-histidine
Step 1 of 3: histidine ammonia-lyase (EC 4.3.1.3). Genes: hutH (BABA_07376, K6DPC4)
  L-histidine = trans-urocanate + NH4(+) [RHEA:21232]
Step 2 of 3: urocanate hydratase (EC 4.2.1.49). Genes: hutU (BABA_02964, K6CI10)
  4-imidazolone-5-propanoate = trans-urocanate + H2O [RHEA:13101]
Step 3 of 3: imidazolonepropionase (EC 3.5.2.7). Genes: hutI (BABA_02969, K6EBI1)
  4-imidazolone-5-propanoate + H2O = N-formimidoyl-L-glutamate [RHEA:23660]

Pathway: L-histidine degradation into L-glutamate (amino-acid degradation) in Neobacillus bataviensis LMG 21833.
